Glutamine biosynthesis in Salinicoccus halodurans H3B36

Genome GCF_001005905.1 (Bacilli); 6 of 6 orthologous groups present.

- GdhA, Glutamate dehydrogenase (COG0334; EC 1.4.1.2;EC 1.4.1.4): AAT16_RS03210 (WP_046789505.1, 414 aa), AAT16_RS03215 (WP_046789506.1, 414 aa), AAT16_RS07220 (WP_046790227.1, 364 aa)
- GlnA, Glutamine synthetase (COG0174; EC 6.3.1.2): AAT16_RS01105 (WP_046789137.1, 444 aa), AAT16_RS12445 (WP_046791108.1, 442 aa), AAT16_RS12490 (WP_046791116.1, 444 aa)
- GltB1, Glutamate synthase domain 1 (COG0067; EC 1.4.1.13): AAT16_RS12225 (WP_046791066.1, 1489 aa)
- GltB2, Glutamate synthase domain 2 (COG0069; EC 1.4.1.13): AAT16_RS00390 (WP_046789008.1, 540 aa), AAT16_RS12225 (WP_046791066.1, 1489 aa)
- GltB3, Glutamate synthase domain 3 (COG0070; EC 1.4.1.13): AAT16_RS12225 (WP_046791066.1, 1489 aa)
- GltD, NADPH-dependent glutamate synthase small chain (COG0493; EC 1.4.1.13): AAT16_RS12220 (WP_046791065.1, 489 aa)
